Agmatine biosynthesis in Coccomyxa subellipsoidea C-169

Class: Amine and polyamine biosynthesis. Proteins placed by automatic annotation (unreviewed entries).

Sub-pathway: agmatine from L-arginine
Step 1 of 1: arginine decarboxylase (EC 4.1.1.19). Genes: COCSUDRAFT_24487 (I0YU35)
  L-arginine + H(+) = agmatine + CO2 [RHEA:17641]
